Citric Acid Cycle in Thermicanus aegyptius DSM 12793
Subsystem of EMBL GEMs Thermicanus aegyptius DSM 12793, a genome-scale metabolic model of Thermicanus aegyptius DSM 12793. It holds 9 reactions and 12 genes.
The model file names no subsystems; reactions are grouped by the subsystem or pathway that their identifiers have in BiGG, VMH, KEGG or MetaCyc, so a group may be only a fragment of its pathway.

reaction | equation | compartment | EC | gene rule | PMID
Fumarase | Fumarate + H2O ⇌ L-Malate | cytosol | 4.2.1.2 | WP_005584687.1 | -
Malate dehydrogenase | L-Malate + NAD+ ⇌ H+ + NADH + Oxaloacetate | cytosol | 1.1.1.37 | WP_005588106.1 or WP_028987754.1 or WP_052330001.1 | -
Citrate synthase | Acetyl-CoA + H2O + Oxaloacetate → Citrate + CoA + H+ | cytosol | 2.3.3.3 | WP_005588104.1 | -
Aconitase | Citrate ⇌ Isocitrate | cytosol | 4.2.1.3 | WP_028986551.1 | -
Aconitase (half-reaction B, Isocitrate hydro-lyase) | Cis-Aconitate + H2O ⇌ Isocitrate | cytosol | 4.2.1.3 | WP_028986551.1 | -
Isocitrate dehydrogenase (NADP) | Isocitrate + NADP+ ⇌ 2-Oxoglutarate + CO2 + NADPH | cytosol | 1.1.1.42 | WP_005588105.1 | -
Aconitase (half-reaction A, Citrate hydro-lyase) | Citrate ⇌ Cis-Aconitate + H2O | cytosol | 4.2.1.3 | WP_028986551.1 | -
Succinate dehydrogenase | FADH2 + Fumarate → FAD + Succinate | cytosol | 1.3.5.1 | WP_005589030.1 and WP_028987776.1 and WP_028987777.1 | -
Succinyl-CoA synthetase (ADP-forming) | ATP + CoA + Succinate ⇌ ADP + Phosphate + Succinyl-CoA | cytosol | 6.2.1.5 | WP_005588139.1 and WP_028986561.1 | -

Genes: WP_028986551.1, WP_005588104.1, WP_005584687.1, WP_005588105.1, WP_005588106.1, WP_028987754.1, WP_052330001.1, WP_005589030.1, WP_028987776.1, WP_028987777.1, WP_005588139.1, WP_028986561.1